sucrose degradation III (sucrose invertase)

Organism: Boechera stricta
Source: BstrictaCyc enzyme list, placed on PMN pathways by enzyme name (computationally predicted pathway/genome database)

Identifier: PWY-621
Synonyms: sucrose mobilization
Pathway class: Sucrose Degradation
Part of: superpathway of sucrose and starch metabolism I (non-photosynthetic tissue)
Evidence in the reference record: computational

Summary (from the reference record of this pathway):
In plants, sucrose is cleaved by either invertase or sucrose synthase. Invertase activity is found in the cytoplasm, vacuole, and apoplast, whereas sucrose cleavage by sucrose synthase is only found in the cytoplasm. Hexoses derived from sucrose degradation are used to meet the energy and substrate requirements for plant growth or are used in the synthesis of fructans, starch, and cellulose.

Steps:
1. sucrose + H2O => β-D-fructofuranose + D-glucopyranose (EC 3.2.1.26, 3.2.1.48; 3.2.1.48-RXN)
   no enzyme is linked to this step in the database
2. D-glucopyranose + ATP => D-glucopyranose 6-phosphate + ADP + H+ (EC 2.7.1.1, 2.7.1.2; GLUCOKIN-RXN)
   enzyme: hexokinase, encoded by Bostr.19424s0659, Bostr.7867s0757, Bostr.7867s0641, Bostr.18351s0441, Bostr.7867s0901, Bostr.26675s0129, Bostr.15654s0050
   enzyme: glucokinase, encoded by Bostr.25542s0235
3. α-D-glucose 6-phosphate <=> β-D-fructofuranose 6-phosphate (EC 5.3.1.9; PGLUCISOM-RXN)
   enzyme: glucose-6-phosphate isomerase, encoded by Bostr.7867s0268, Bostr.3148s0219
4. β-D-fructofuranose + ATP => H+ + β-D-fructofuranose 6-phosphate + ADP (EC 2.7.1.4; FRUCTOKINASE-RXN)
   enzyme: fructokinase, encoded by Bostr.19424s0659, Bostr.7867s0757, Bostr.24513s0080, Bostr.15774s0330, Bostr.26675s0129, Bostr.20903s0172, Bostr.25463s0293, Bostr.15654s0050, Bostr.26959s0276, Bostr.25219s0357, Bostr.25219s0360, Bostr.25542s0235, Bostr.10273s0452
   follows step 1

Genes (18): Bostr.19424s0659, Bostr.7867s0757, Bostr.7867s0641, Bostr.18351s0441, Bostr.7867s0901, Bostr.26675s0129, Bostr.15654s0050, Bostr.25542s0235, Bostr.7867s0268, Bostr.3148s0219, Bostr.24513s0080, Bostr.15774s0330, Bostr.20903s0172, Bostr.25463s0293, Bostr.26959s0276, Bostr.25219s0357, Bostr.25219s0360, Bostr.10273s0452
